Organism: Daucus carota
Source: MapMan bin assignment (PLAZA 5.0)

Genes assigned to this bin (1):
- DCAR_004025

MapMan bin: Coenzyme metabolism > chlorophyll metabolism > chlorophyll biosynthesis > magnesium-chelatase complex > component CHLI
Identifier: 7.13.1.1.3
Parent bin: Coenzyme metabolism > chlorophyll metabolism > chlorophyll biosynthesis > magnesium-chelatase complex
